Phytohormone action > ethylene > perception and signal transduction > receptor regulatory factor (RTE/RTH)
Daucus carota, MapMan bin assignment (PLAZA 5.0)

Identifier: 11.5.2.2
Parent bin: Phytohormone action > ethylene > perception and signal transduction

Genes assigned to this bin (2):
- DCAR_004429
- DCAR_025981
